Cell cycle organisation > organellar DNA replication > genome stability maintenance > DNA translocase (RecG)
Dioscorea dumetorum, MapMan bin assignment (PLAZA 5.0)

Identifier: 13.5.8.2
Parent bin: Cell cycle organisation > organellar DNA replication > genome stability maintenance

Genes assigned to this bin (1):
- DDU512G0251
